7,8-dihydroneopterin triphosphate biosynthesis in Hallerella succinigenes

Class: Cofactor biosynthesis. Proteins placed by automatic annotation (unreviewed entries).

Sub-pathway: 7,8-dihydroneopterin triphosphate from GTP
Step 1 of 1: GTP cyclohydrolase I (EC 3.5.4.16). Genes: folE (BGX16_0672, A0A2M9A4T9)
  GTP + H2O = 7,8-dihydroneopterin 3'-triphosphate + formate + H(+) [RHEA:17473]
